# Multi-process regulation > ppGpp (hyperphosphorylated guanylate) signalling > ppGpp synthetase (CRSH)

Organism: Magnolia biondii
Source: MapMan bin assignment (PLAZA 5.0)

Genes assigned to this bin (1):
- MBI19_g30276_MAGBIO

Identifier: 27.13.1
Parent bin: Multi-process regulation > ppGpp (hyperphosphorylated guanylate) signalling
